Organism: Calonectris borealis. Proteins placed by automatic annotation (unreviewed entries).

Sub-pathway: 5-phospho-alpha-D-ribose 1-diphosphate from D-ribose 5-phosphate (route I)
Step 1 of 1: ribose-phosphate diphosphokinase (EC 2.7.6.1). Genes: Prps2_1 (CALBOR_R06661, A0A7L3XWR2)
  D-ribose 5-phosphate + ATP = 5-phospho-alpha-D-ribose 1-diphosphate + AMP + H(+) [RHEA:15609]

Pathway: 5-phospho-alpha-D-ribose 1-diphosphate biosynthesis (metabolic intermediate biosynthesis) in Calonectris borealis.
